Heme O biosynthesis in Falsochrobactrum shanghaiense

Class: Porphyrin-containing compound metabolism. Proteins placed by automatic annotation (unreviewed entries).

Sub-pathway: heme O from protoheme
Step 1 of 1: heme o synthase (EC 2.5.1.141). Genes: ctaB (DKP76_00540, A0A316JCT1)
  heme b + (2E,6E)-farnesyl diphosphate + H2O = Fe(II)-heme o + diphosphate [RHEA:28070]
